Membrane bioenergetics in Azoarcus toluclasticus ATCC 700605 MF63
Subsystem of EMBL GEMs Azoarcus toluclasticus ATCC 700605 MF63, a genome-scale metabolic model of Azoarcus toluclasticus ATCC 700605 MF63. It holds 3 reactions and 1 gene.
The model file names no subsystems; reactions are grouped by the subsystem or pathway that their identifiers have in BiGG, VMH, KEGG or MetaCyc, so a group may be only a fragment of its pathway.

1. FMN reductase  NADPH dependent (FMNRy)
   FMN + H+ + NADPH → NADP+ + Flavin mononucleotide reduced  (cytosol)

2. NADH dehydrogenase  Menaquinone 7  no proton (NADH4)
   H+ + NADH + Menaquinone 7 → NAD+ + Menaquinol 7  (cytosol)
   Genes: WP_018989953.1

3. Nitrate reductase (NTR3B)
   2 H+ [cytosol] + Nitrate [cytosol] + Menaquinol 7 [cytosol] → H2O [cytosol] + Nitrite [cytosol] + 2 H+ [extracellular space] + Menaquinone 7 [cytosol]